Zc3hav1
Organism: Rattus norvegicus (translated from human by orthology)
Identifier: Q8K3Y6
Protein name: Zinc finger CCCH-type antiviral protein 1

Regulation collected from pathway and interaction resources:
Phosphorylation at Ser257 by Gsk3b [REACH, SIGNOR, Sparser; PMID 22514281]; Gsk3b [PhosphoSite]
Phosphorylation at Ser262 by Gsk3b [PhosphoSite]
Phosphorylation at Ser266 by Gsk3b [PhosphoSite]
Phosphorylation at Ser270 by Gsk3b [REACH, SIGNOR, Sparser; PMID 22514281]; Gsk3b [PhosphoSite]
Phosphorylation at Ser274 by Gsk3b [PhosphoSite]
Phosphorylation at Ser279 by Gsk3b [PhosphoSite]
Phosphorylation at Ser283 by Gsk3b [PhosphoSite]
Phosphorylation at Ser288 by Gsk3b [PhosphoSite]